Organism: Medicago truncatula
Source: MapMan bin assignment (PLAZA 5.0)

Genes assigned to this bin (1):
- Medtr3g111700

MapMan bin: Cytoskeleton organisation > plastid movement > actin filament reorganisation factor (JAC1)
Identifier: 20.5.6
Parent bin: Cytoskeleton organisation > plastid movement
